# Ether lipid metabolism - Protaetiibacter sp. SSC-01
KEGG pathway proa00565
Organism: Protaetiibacter sp. SSC-01 (Prokaryotes > Bacteria > Actinomycetota > Protaetiibacter)
The steps and any description are KEGG's general ones. This genome's genes are matched to them by orthology.
Only part of this genome's gene assignments is listed here.
Class: Metabolism > Lipid metabolism

[Reactions]
  O-1-Alk-1-enyl-2-acyl-sn-glycero-3-phosphoethanolamine => 1-Alkenyl-2-acylglycerol. O-1-Alk-1-enyl-2-acyl-sn-glycero-3-phosphoethanolamine + H2O <=> 1-Alkenyl-2-acylglycerol + Ethanolamine phosphate (R07381, EC 3.1.4.3). Catalysed by phospholipase C: H4J02_13595.
